# DNA damage response > photoreactivation > class II photolyase (PHR1)

Organism: Pisum sativum
Source: MapMan bin assignment (PLAZA 5.0)

Genes assigned to this bin (1):
- Psat2g179680

Identifier: 14.9.2
Parent bin: DNA damage response > photoreactivation
